Alternate Carbon Metabolism in Marinospirillum minutulum DSM 6287
Subsystem of EMBL GEMs Marinospirillum minutulum DSM 6287, a genome-scale metabolic model of Marinospirillum minutulum DSM 6287. It holds 62 reactions and 50 genes.
The model file names no subsystems; reactions are grouped by the subsystem or pathway that their identifiers have in BiGG, VMH, KEGG or MetaCyc, so a group may be only a fragment of its pathway.

1. 2hh24dd hydratase (2HH24DDH1)
   H2O + 2-Hydroxyhepta-2-4-dienedioate → 2,4-Dihydroxyhept-2-enedioate  (cytosol)
   Genes: WP_027847852.1 or WP_027848690.1

2. 2,4-dihydroxyhept-2-ene-1,7-dioic acid aldolase (DHEDAA), EC 4.1.2.52
   2,4-Dihydroxyhept-2-enedioate → Pyruvate + Succinic semialdehyde  (cytosol)
   Genes: WP_027848691.1

3. Methylisocitrate lyase (MCITL2), EC 4.1.3.30
   Methylisocitrate ⇌ Pyruvate + Succinate  (cytosol)
   Genes: WP_027849457.1

4. 3-oxoacid CoA-transferase (Succinyl-CoA: 3-methylbutanoate) (OCOAT2r)
   Succinyl-CoA + 3-Methylbutanoic acid ⇌ Succinate + Isovaleryl-CoA  (cytosol)

5. 4-methyl-2-oxopentaoate dehydrogenase (ferredoxin) (VOR1b)
   4-Methyl-2-oxopentanoate + CoA + Ferredoxin (oxidized form 4:2) ⇌ CO2 + H+ + Isovaleryl-CoA + Ferredoxin (reduced form 4:2)  (cytosol)

6. 3-methyl-2-oxopentanoate dehydrogenase (ferredoxin) (VOR3b)
   (S)-3-Methyl-2-oxopentanoate + CoA + Ferredoxin (oxidized form 4:2) ⇌ CO2 + H+ + 2-Methylbutanoyl-CoA + Ferredoxin (reduced form 4:2)  (cytosol)

7. Propanoyl-CoA: succinate CoA-transferase (PPCSCT), EC 2.8.3.1
   Propanoyl-CoA + Succinate → Propionate (n-C3:0) + Succinyl-CoA  (cytosol)
   Genes: WP_027848526.1

8. Acetate-CoA ligase (ADP-forming) (ACCOAL), EC 6.2.1.13
   ATP + CoA + Propionate (n-C3:0) → ADP + Phosphate + Propanoyl-CoA  (cytosol)
   Genes: WP_027849301.1

9. 2-methylcitrate synthase (MCITS), EC 2.3.3.5
   H2O + Oxaloacetate + Propanoyl-CoA → 2-Methylcitrate + CoA + H+  (cytosol)
   Genes: WP_027849458.1

10. 2-methylcitrate dehydratase (MCITD), EC 4.2.1.79
   2-Methylcitrate → Cis-2-Methylaconitate + H2O  (cytosol)

11. 2-methylisocitrate dehydratase (MICITDr), EC 4.2.1.99
   Cis-2-Methylaconitate + H2O ⇌ Methylisocitrate  (cytosol)
   Genes: WP_027849459.1 or WP_027849612.1 or WP_027849723.1

12. Phosphate acetyltransferase (PTA2), EC 2.3.1.8
   Phosphate + Propanoyl-CoA → CoA + Propanoyl phosphate  (cytosol)

13. Propionate kinase (PPAKr), EC 2.7.2.15
   ADP + Propanoyl phosphate ⇌ ATP + Propionate (n-C3:0)  (cytosol)
   Genes: WP_027848818.1

14. Methylmalonyl-CoA mutase (MMM2), EC 5.4.99.2
   Succinyl-CoA → (R)-Methylmalonyl-CoA  (cytosol)

15. Methylmalonyl-CoA epimerase (MME), EC 5.1.99.1
   (R)-Methylmalonyl-CoA ⇌ (S)-Methylmalonyl-CoA  (cytosol)
   Genes: WP_027848580.1

16. Methylmalonyl-CoA decarboxylase (MMCD), EC 4.1.1.9
   H+ + (S)-Methylmalonyl-CoA → CO2 + Propanoyl-CoA  (cytosol)

17. 3-hydroxycinnamate hydroxylase (3HCINNMH), EC 1.14.13.127
   3-hydroxycinnamic acid + H+ + NADH + O2 → 2,3-dihydroxicinnamic acid + H2O + NAD+  (cytosol)
   Genes: WP_027848712.1

18. 2,3-dihydroxycinnamate 1,2-dioxygenase (DHCINDO), EC 1.13.11.16
   2,3-dihydroxicinnamic acid + O2 → H+ + 2-hydroxy-6-ketononatrienedioate  (cytosol)
   Genes: WP_027848777.1

19. 2-hydroxy-6-ketononotrienedioate hydrolase (HKNTDH), EC 3.7.1.14
   H2O + 2-hydroxy-6-ketononatrienedioate → Fumarate + H+ + 2-Oxopent-4-enoate  (cytosol)
   Genes: WP_027848776.1

20. 2-oxopent-4-enoate hydratase (OP4ENH), EC 4.2.1.80
   H2O + 2-Oxopent-4-enoate → 4-Hydroxy-2-oxopentanoate  (cytosol)
   Genes: WP_027848690.1 or WP_027848769.1 or WP_027848778.1

21. 4-hydroxy-2-oxopentanoate aldolase (HOPNTAL), EC 4.1.3.39
   4-Hydroxy-2-oxopentanoate → Acetaldehyde + Pyruvate  (cytosol)
   Genes: WP_027848771.1

22. Aldehyde dehydrogenase (acetaldehyde, NAD) (ALDD2x), EC 1.2.1.5
   Acetaldehyde + H2O + NAD+ → Acetate + 2 H+ + NADH  (cytosol)
   Genes: WP_027849404.1

23. Aldehyde dehydrogenase (acetaldehyde, NADP) (ALDD2y), EC 1.2.1.5
   Acetaldehyde + H2O + NADP+ → Acetate + 2 H+ + NADPH  (cytosol)
   Genes: WP_027849404.1

24. 3-(3-hydroxy-phenyl)propionate hydroxylase (3HPPPNH), EC 1.14.13.127
   3-(3-hydroxy-phenyl)propionate + H+ + NADH + O2 → 3-(2,3-Dihydroxyphenyl)propanoate + H2O + NAD+  (cytosol)
   Genes: WP_027848712.1

25. 2,3-dihydroxypheylpropionate 1,2-dioxygenase (HPPPNDO), EC 1.13.11.16
   3-(2,3-Dihydroxyphenyl)propanoate + O2 → H+ + 2-Hydroxy-6-oxonona-2,4-diene-1,9-dioate  (cytosol)
   Genes: WP_027848777.1

26. 2-hydroxy-6-ketonona-2,4-dienedioic acid hydrolase (HKNDDH), EC 3.7.1.14
   H2O + 2-Hydroxy-6-oxonona-2,4-diene-1,9-dioate → H+ + 2-Oxopent-4-enoate + Succinate  (cytosol)
   Genes: WP_027848776.1

27. Arabinose-5-phosphate isomerase (A5PISO), EC 5.3.1.13
   D-Ribulose 5-phosphate ⇌ D-Arabinose 5-phosphate  (cytosol)
   Genes: WP_027849470.1

28. N-acetylmuramate 6-phosphate hydrolase (ACM6PH), EC 4.2.1.126
   N-acetylmuramate 6-phosphate + H2O → N-Acetyl-D-glucosamine 6-phosphate + D-Lactate  (cytosol)

29. N-Acetylneuraminate lyase (ACNML), EC 4.1.3.3
   N-Acetylneuraminate → N-Acetyl-D-mannosamine + Pyruvate  (cytosol)

30. Alcohol dehydrogenase (methanol) (ALCD1), EC 1.1.1.244
   Methanol + NAD+ ⇌ Formaldehyde + H+ + NADH  (cytosol)
   Genes: WP_027848265.1

31. Alcohol dehydrogenase (glycerol) (ALCD19), EC 1.1.1.72
   D-Glyceraldehyde + H+ + NADH ⇌ Glycerol + NAD+  (cytosol)
   Genes: WP_027847738.1

32. Aldehyde dehydrogenase (propanal, NADP) (ALDD3y)
   H2O + NADP+ + Propanal → 2 H+ + NADPH + Propionate (n-C3:0)  (cytosol)
   Genes: WP_027849404.1

33. Allantoate amidohydrolase (ALLTAMH), EC 3.5.3.9
   Allantoate + 2 H+ + 2 H2O → CO2 + 2 Ammonium + (-)-Ureidoglycolate  (cytosol)

34. L-fucose isomerase (ARABDI), EC 5.3.1.3
   D Arabinose ⇌ D-Ribulose  (cytosol)
   Genes: WP_027848821.1

35. 3,5-cyclic-nucleotide phosphodiesterase (CDGUNPD)
   H2O + Cyclic diguanosine monophosphate → H+ + 5-Phosphoguanylyl(3->5)guanosine  (cytosol)
   Genes: WP_027847587.1 or WP_027848088.1 or WP_027848410.1 or WP_027849069.1 or WP_027849255.1 or WP_027849762.1 or WP_036217684.1 or WP_051168057.1 or WP_051168140.1 or WP_051168185.1 or WP_051168354.1 or WP_084482868.1

36. Diacetylchitobiose-6-phosphate hydrolase (DC6PH)
   Diacetylchitobiose-6-phosphate + H2O → N-Acetyl-D-glucosamine + N-Acetyl-D-glucosamine 6-phosphate  (cytosol)

37. 2-dehydro-3-deoxygluconokinase (DDGLK), EC 2.7.1.45
   2-Dehydro-3-deoxy-D-gluconate + ATP → 2-Dehydro-3-deoxy-D-gluconate 6-phosphate + ADP + H+  (cytosol)

38. Beta-fructofuranosidase (FFSD), EC 3.2.1.26
   H2O + Sucrose 6-phosphate → D-Fructose + D-Glucose 6-phosphate  (cytosol)

39. Hexokinase (D-fructose:ATP) (HEX7), EC 2.7.1.4
   ATP + D-Fructose → ADP + D-Fructose 6-phosphate + H+  (cytosol)

40. Mannose-6-phosphate isomerase (MAN6PI), EC 5.3.1.8
   D-Mannose 6-phosphate ⇌ D-Fructose 6-phosphate  (cytosol)
   Genes: WP_027849364.1

41. Formyl-CoA Transferase (FORCT), EC 2.8.3.16
   Formyl-CoA + Oxalate ⇌ Formate + Oxalyl-CoA  (cytosol)
   Genes: WP_027848165.1

42. Glycerol-2-phosphate phosphatase (G2PP), EC 3.1.3.19
   Glycerol 2-phosphate + H2O → Glycerol + Phosphate  (cytosol)
   Genes: WP_036217843.1

43. Glycerol-3-phosphate dehydrogenase (NADP) (G3PD2), EC 1.1.1.94
   Glycerol 3-phosphate + NADP+ ⇌ Dihydroxyacetone phosphate + H+ + NADPH  (cytosol)
   Genes: WP_027848428.1

44. Galactokinase (GALKr), EC 2.7.1.6
   ATP + D-Galactose ⇌ ADP + Alpha-D-Galactose 1-phosphate + H+  (cytosol)

45. UDPglucose--hexose-1-phosphate uridylyltransferase (UGLT), EC 2.7.7.12
   Alpha-D-Galactose 1-phosphate + UDPglucose ⇌ D-Glucose 1-phosphate + UDPgalactose  (cytosol)

46. UDPglucose 4-epimerase (UDPG4E), EC 5.1.3.2
   UDPglucose ⇌ UDPgalactose  (cytosol)
   Genes: WP_027848202.1

47. Hexokinase (D-mannose:ATP) (HEX4), EC 2.7.1.7
   ATP + D-Mannose → ADP + H+ + D-Mannose 6-phosphate  (cytosol)

48. Phosphomannomutase (PMANM), EC 5.4.2.8
   D-Mannose 1-phosphate ⇌ D-Mannose 6-phosphate  (cytosol)
   Genes: WP_027848058.1 or WP_027849364.1

49. Hydroxypyruvate isomerase (HPYRI), EC 5.3.1.22
   Hydroxypyruvate ⇌ 2-Hydroxy-3-oxopropanoate  (cytosol)
   Genes: WP_027848554.1

50. Tartronate semialdehyde reductase (TRSARr), EC 1.1.1.60
   2-Hydroxy-3-oxopropanoate + H+ + NADH ⇌ (R)-Glycerate + NAD+  (cytosol)
   Genes: WP_027848411.1

51. Hydroxypyruvate reductase (NADH) (HPYRRx), EC 1.1.1.81
   H+ + Hydroxypyruvate + NADH → (R)-Glycerate + NAD+  (cytosol)
   Genes: WP_027849629.1

52. Hydroxypyruvate reductase (NADPH) (HPYRRy), EC 1.1.1.81
   H+ + Hydroxypyruvate + NADPH → (R)-Glycerate + NADP+  (cytosol)
   Genes: WP_027849629.1

53. Phenylacetate-CoA ligase (PACCOAL), EC 6.2.1.30
   ATP + CoA + Phenylacetic acid → AMP + Phenylacetyl-CoA + Diphosphate  (cytosol)
   Genes: WP_027848935.1

54. Ring 1,2-phenylacetyl-CoA epoxidase (NADPH) (PACCOAE)
   H+ + NADPH + O2 + Phenylacetyl-CoA → H2O + NADP+ + Ring 1,2-epoxyphenylacetyl-CoA  (cytosol)

55. Ring 1,2-epoxyphenylacetyl-CoA isomerase (oxepin-CoA forming) (REPHACCOAI)
   Ring 1,2-epoxyphenylacetyl-CoA ⇌ 2-oxepin-2(3H)-ylideneacetyl-CoA  (cytosol)
   Genes: WP_027848931.1

56. Oxepin-CoA hydrolase/ 3-oxo-5,6-dehydrosuberyl-CoA semialdehyde dehydrogenase (NADP+) (OXCOAHDH)
   2-oxepin-2(3H)-ylideneacetyl-CoA + 2 H2O + NADP+ → 3-oxo-5,6-dehydrosuberyl-CoA + 2 H+ + NADPH  (cytosol)
   Genes: WP_027847534.1

57. 3-oxo-5,6-dehydrosuberyl-CoA thiolase (OXDHCOAT), EC 2.3.1.223
   3-oxo-5,6-dehydrosuberyl-CoA + CoA → 2,3-dehydroadipyl-CoA + Acetyl-CoA  (cytosol)
   Genes: WP_027848931.1 and WP_027848934.1

58. 2,3-dehydroadipyl-CoA hydratase (DHACOAH), EC 4.2.1.17
   2,3-dehydroadipyl-CoA + H2O ⇌ (3S)-3-Hydroxyadipyl-CoA  (cytosol)
   Genes: WP_027848463.1

59. 3-hydroxyadipyl-CoA dehydrogenase (NAD+) (HADPCOADH3), EC 1.1.1.35
   (3S)-3-Hydroxyadipyl-CoA + NAD+ ⇌ H+ + NADH + 3-Oxoadipyl-CoA  (cytosol)

60. Phosphoglycolate phosphatase (PGLYCP), EC 3.1.3.18
   2-Phosphoglycolate + H2O → Glycolate + Phosphate  (cytosol)
   Genes: WP_084482695.1

61. Ribokinase (RBK), EC 2.7.1.15
   ATP + D-Ribose → ADP + H+ + Alpha-D-Ribose 5-phosphate  (cytosol)

62. Alpha,alpha-trehalase (periplasm) (TREHpp), EC 3.2.1.28
   H2O + Trehalose → 2 D-Glucose  (periplasm)

Genes: WP_027847852.1, WP_027848690.1, WP_027848712.1, WP_027849470.1, WP_027849301.1, WP_027848265.1, WP_027847738.1, WP_027849404.1, WP_027848821.1, WP_027847587.1, WP_027848088.1, WP_027848410.1, WP_027849069.1, WP_027849255.1, WP_027849762.1, WP_036217684.1, WP_051168057.1, WP_051168140.1, WP_051168185.1, WP_051168354.1, WP_084482868.1, WP_027848463.1, WP_027848777.1, WP_027848691.1, WP_027848165.1, WP_036217843.1, WP_027848428.1, WP_027848776.1, WP_027848771.1, WP_027848554.1, WP_027849629.1, WP_027849364.1, WP_027849457.1, WP_027849458.1, WP_027849459.1, WP_027849612.1, WP_027849723.1, WP_027848580.1, WP_027848769.1, WP_027848778.1, WP_027847534.1, WP_027848931.1, WP_027848934.1, WP_027848935.1, WP_084482695.1, WP_027848058.1, WP_027848818.1, WP_027848526.1, WP_027848411.1, WP_027848202.1